MapMan bin: Cell cycle organisation > germline development > embryogenesis > regulatory factor (GEX3)
Species: Fragaria vesca
Database: MapMan bin assignment (PLAZA 5.0)
Identifier: 13.7.4.2
Parent bin: Cell cycle organisation > germline development > embryogenesis

Genes assigned to this bin (1):
- FvH4_6g45490
